Microbacterium sp. CBA3102

Carbohydrate-active enzymes of this genome, by CAZy family (locus or protein name [GenBank protein]).
Taxonomy ID: 2603598
Lineage: cellular organisms; Bacteria; Bacillati; Actinomycetota; Actinomycetes; Micrococcales; Microbacteriaceae; Microbacterium; unclassified Microbacterium
Glycoside Hydrolases (GH) in 49 proteins; GlycosylTransferases (GT) in 33 proteins; Carbohydrate Esterases (CE) in 1 proteins; Carbohydrate-Binding Modules (CBM) in 5 proteins

GH1
  FGL91_15380 [QEA29814.1]
  FGL91_06735 [QEA28282.1]
GH3
  FGL91_08785 [QEA28645.1]
  FGL91_01765 [QEA30436.1]
  FGL91_07795 [QEA28470.1]
  FGL91_07255 [QEA28375.1]
  FGL91_06645 [QEA30505.1]
  FGL91_15930 [QEA30649.1]
GH5
  FGL91_03250 [QEA27661.1]
GH9
  FGL91_03590 [QEA27723.1]
GH13
  FGL91_13125 [QEA30606.1]
  FGL91_03815 [QEA27762.1]
  FGL91_06690 [QEA28274.1]
  FGL91_07770 [QEA30523.1]
GH15
  FGL91_05575 [QEA28073.1]
GH16
  FGL91_07480 [QEA28419.1]
  FGL91_07465 [QEA28416.1]
GH20
  FGL91_09820 [QEA28834.1]
  FGL91_09775 [QEA28826.1]
GH29
  FGL91_12630 [QEA29324.1]
  FGL91_12595 [QEA29317.1]
GH33+CBM5+CBM5
  FGL91_04105 [QEA27815.1]
GH35
  FGL91_10380 [QEA28929.1]
  FGL91_06920 [QEA28316.1]
GH36
  FGL91_03745 [QEA27751.1]
GH38
  FGL91_02590 [QEA27541.1]
  FGL91_03240 [QEA27659.1]
GH42
  FGL91_03765 [QEA27754.1]
  FGL91_06285 [QEA28202.1]
GH51
  FGL91_02335 [QEA27496.1]
  FGL91_01740 [QEA27387.1]
GH63
  FGL91_06275 (fragment) [QEA28200.1]
GH65
  FGL91_00225 [QEA27110.1]
GH89
  FGL91_03935 [QEA27784.1]
GH92
  FGL91_03270 [QEA27665.1]
GH94
  FGL91_05880 [QEA28132.1]
GH114
  FGL91_01505 [QEA27346.1]
GH130
  FGL91_04070 [QEA27808.1]
GH171
  FGL91_04715 [QEA27919.1]
GH184
  FGL91_16895 [QEA30667.1]
  FGL91_13570 [QEA29495.1]
  FGL91_15565 [QEA29844.1]
  FGL91_00245 [QEA27114.1]
GH193
  FGL91_05860 [QEA28128.1]
GHnc
  FGL91_13090 [QEA30605.1]
  FGL91_08870 [QEA30543.1]
GT1
  FGL91_07500 (fragment) [QEA28421.1]
  FGL91_04470 [QEA27873.1]
  FGL91_07505 [QEA28422.1]
GT2
  FGL91_02920 [QEA27604.1]
  FGL91_11345 [QEA29101.1]
  FGL91_11340 [QEA29100.1]
  FGL91_10810 [QEA29005.1]
  FGL91_01605 [QEA27364.1]
  FGL91_11145 [QEA30582.1]
  FGL91_11250 [QEA30584.1]
  FGL91_07495 [QEA28420.1]
  FGL91_09035 [QEA28689.1]
  FGL91_07460 [QEA28415.1]
  FGL91_09430 [QEA28764.1]
GT4
  FGL91_11305 [QEA29093.1]
  FGL91_03145 [QEA27644.1]
  FGL91_03140 [QEA27643.1]
  FGL91_09520 [QEA28779.1]
  FGL91_12335 [QEA29270.1]
  FGL91_07120 [QEA28349.1]
  FGL91_03110 [QEA27638.1]
  FGL91_14980 (GlgA) [QEA29739.1]
GT20
  FGL91_12565 [QEA29311.1]
GT28
  FGL91_16515 [QEA30008.1]
GT39
  FGL91_17855 [QEA30241.1]
GT51
  FGL91_07580 [QEA28434.1]
  FGL91_00150 [QEA30415.1]
GT119
  FGL91_16520 (FtsW) [QEA30009.1]
  FGL91_04915 [QEA27955.1]
GT121
  FGL91_11360 [QEA29104.1]
GTnc
  FGL91_11375 [QEA29106.1]
  FGL91_11190 [QEA29071.1]
  FGL91_11200 [QEA29073.1]
CE9
  FGL91_09815 [QEA28833.1]
CBM48+GH13
  FGL91_13130 (GlgX) [QEA29419.1]
  FGL91_13120 (GlgB) [QEA29418.1]
CBM50
  FGL91_17280 [QEA30140.1]
CBM50+CBM50+CBM50+GH184
  FGL91_16575 [QEA30019.1]